L-threonine biosynthesis in Desulfoprunum benzoelyticum

Class: Amino-acid biosynthesis. Proteins placed by automatic annotation (unreviewed entries).

Sub-pathway: L-threonine from L-aspartate
Step 1 of 5: aspartate kinase (EC 2.7.2.4). Genes: HNQ81_003200 (A0A840UXA1)
  L-aspartate + ATP = 4-phospho-L-aspartate + ADP [RHEA:23776]
Step 2 of 5: aspartate-semialdehyde dehydrogenase (EC 1.2.1.11). Genes: asd (HNQ81_002606, A0A840UT67)
  L-aspartate 4-semialdehyde + phosphate + NADP(+) = 4-phospho-L-aspartate + NADPH + H(+) [RHEA:24284]
Step 3 of 5: homoserine dehydrogenase (EC 1.1.1.3). Genes: HNQ81_001058 (A0A840UNY6)
  L-homoserine + NADP(+) = L-aspartate 4-semialdehyde + NADPH + H(+) [RHEA:15761]
